MapMan bin: Coenzyme metabolism > tetrapyrrol biosynthesis > 5-aminolevulinic acid formation > glutamyl-tRNA reductase regulation
Species: Chenopodium quinoa
Database: MapMan bin assignment (PLAZA 5.0)
Identifier: 7.12.1.3
Parent bin: Coenzyme metabolism > tetrapyrrol biosynthesis > 5-aminolevulinic acid formation
Child terms with annotated genes: Coenzyme metabolism > tetrapyrrol biosynthesis > 5-aminolevulinic acid formation > glutamyl-tRNA reductase regulation > regulatory factor (FLU) (2); Coenzyme metabolism > tetrapyrrol biosynthesis > 5-aminolevulinic acid formation > glutamyl-tRNA reductase regulation > regulatory factor (GluTRBP) (2)

Coenzyme metabolism > tetrapyrrol biosynthesis > 5-aminolevulinic acid formation > glutamyl-tRNA reductase regulation > regulatory factor (FLU) (2):
LOC110684412, LOC110688058

Coenzyme metabolism > tetrapyrrol biosynthesis > 5-aminolevulinic acid formation > glutamyl-tRNA reductase regulation > regulatory factor (GluTRBP) (2):
AUR62001366 LOC110726667
